Organism: Mycobacterium innocens. Proteins placed by automatic annotation (unreviewed entries).

Sub-pathway: UDP-N-acetyl-alpha-D-glucosamine from N-acetyl-alpha-D-glucosamine 1-phosphate
Step 1 of 1: UDP-N-acetylglucosamine diphosphorylase (EC 2.7.7.23); glucosamine-1-phosphate N-acetyltransferase (EC 2.3.1.157). Genes: glmU (LAUMK13_04207, A0A498QEA5)
  N-acetyl-alpha-D-glucosamine 1-phosphate + UTP + H(+) = UDP-N-acetyl-alpha-D-glucosamine + diphosphate [RHEA:13509]
  alpha-D-glucosamine 1-phosphate + acetyl-CoA = N-acetyl-alpha-D-glucosamine 1-phosphate + CoA + H(+) [RHEA:13725]

Pathway: UDP-N-acetyl-alpha-D-glucosamine biosynthesis (nucleotide-sugar biosynthesis) in Mycobacterium innocens.
